Organism: Desulfocurvibacter africanus subsp. africanus str. Walvis Bay. Proteins placed by automatic annotation (unreviewed entries).

Sub-pathway: AMP from ADP
Step 1 of 1: adenylate kinase (EC 2.7.4.3). Genes: adk (Desaf_2767, F3Z104)
  AMP + ATP = 2 ADP [RHEA:12973]

Pathway: AMP biosynthesis via salvage pathway (purine metabolism) in Desulfocurvibacter africanus subsp. africanus str. Walvis Bay.
